Fatty acid synthesis in Centipeda periodontii DSM 2778
Subsystem of AGORA2 Centipeda periodontii DSM 2778, a genome-scale metabolic model of Centipeda periodontii DSM 2778, version 2.01. It holds 96 reactions and 9 genes.

- (S)-3-hydroxybutanoyl-CoA(4-) ⇌ crotonoyl-CoA(4-) + H2O in the cytosol. 3-hydroxyacyl-CoA dehydratase (3-hydroxybutanoyl-CoA) (EC 4.2.1.17), encoded by HMPREF9081_RS03590.
- 2-Methylprop-2-enoyl-CoA + H2O → (S)-3-Hydroxyisobutyryl-CoA in the cytosol. 3-hydroxyacyl-CoA dehydratase (3-hydroxyisobutyryl-CoA) (EC 4.2.1.17), encoded by HMPREF9081_RS03590.
- (S)-3-Hydroxyoctanoyl-CoA ⇌ H2O + trans-Oct-2-enoyl-CoA in the cytosol. 3-hydroxyacyl-CoA dehydratase (3-hydroxyoctanoyl-CoA) (EC 4.2.1.17), encoded by HMPREF9081_RS03590.
- (S)-3-Hydroxydecanoyl-CoA ⇌ trans-Dec-2-enoyl-CoA + H2O in the cytosol. 3-hydroxyacyl-CoA dehydratase (3-hydroxydecanoyl-CoA) (EC 4.2.1.17), encoded by HMPREF9081_RS03590.
- (S)-3-Hydroxydodecanoyl-CoA ⇌ trans-Dodec-2-enoyl-CoA + H2O in the cytosol. 3-hydroxyacyl-CoA dehydratase (3-hydroxydodecanoyl-CoA) (EC 4.2.1.17), encoded by HMPREF9081_RS03590.
- (S)-3-Hydroxytetradecanoyl-CoA ⇌ H2O + trans-Tetradec-2-enoyl-CoA in the cytosol. 3-hydroxyacyl-CoA dehydratase (3-hydroxytetradecanoyl-CoA) (EC 4.2.1.17), encoded by HMPREF9081_RS03590.
- (S)-3-Hydroxyhexadecanoyl-CoA ⇌ H2O + trans-Hexadec-2-enoyl-CoA in the cytosol. 3-hydroxyacyl-CoA dehydratase (3-hydroxyhexadecanoyl-CoA) (EC 4.2.1.17), encoded by HMPREF9081_RS03590.
- 2-methylcrotonoyl-CoA(4-) + H2O ⇌ (2S,3S)-3-hydroxy-2-methylbutanoyl-CoA(4-) in the cytosol. 2-Methylprop-2-enoyl-CoA (2-Methylbut-2-enoyl-CoA) (EC 4.2.1.17), encoded by HMPREF9081_RS03590.
- ATP + CoA + tetradecanoate (n-C14:0) → AMP + Diphosphate + Tetradecanoyl-CoA (n-C14:0CoA) in the cytosol. Fatty-Acid- Coenzyme A Ligase (Tetradecanoate) (EC 6.2.1.3), encoded by HMPREF9081_RS00315.
- ATP + CoA + Hexadecanoate (n-C16:0) → AMP + Palmitoyl-CoA (n-C16:0CoA) + Diphosphate in the cytosol. C160 Fatty Acid Activation (EC 6.2.1.3), encoded by HMPREF9081_RS00315.
- ATP + CoA + Hexadecenoate (n-C16:1) ⇌ AMP + Hexadecenoyl-CoA (n-C16:1CoA) + Diphosphate in the cytosol. Fatty-Acid- Coenzyme A Ligase (Hexadecenoate), encoded by HMPREF9081_RS00315.
- ATP + CoA + octadecanoate (n-C18:0) → AMP + Diphosphate + Stearoyl-CoA (n-C18:0CoA) in the cytosol. C180 Fatty Acid Activation (EC 6.2.1.3), encoded by HMPREF9081_RS00315.
- ATP + CoA + octadecenoate (n-C18:1) → AMP + Octadecenoyl-CoA (n-C18:1CoA) + Diphosphate in the cytosol. C181 Fatty Acid Activation (EC 6.2.1.3), encoded by HMPREF9081_RS00315.
- ATP + CoA + Fatty acid (Anteiso-C15:0) ⇌ fa4coa,Anteiso-C15:0 CoA Anteisopentadecanoyl-CoA + AMP + Diphosphate in the cytosol. fatty-acid--CoA ligase (ANTEISO15) (EC 6.2.1.3), encoded by HMPREF9081_RS00315.
- ATP + CoA + Fatty acid (Anteiso-C17:0) ⇌ fa12coa,Anteiso-C17:0 CoA Anteisoheptadecanoyl-CoA + AMP + Diphosphate in the cytosol. fatty-acid--CoA ligase (ANTEISO17) (EC 6.2.1.3), encoded by HMPREF9081_RS00315.
- ATP + CoA + Fatty acid (Iso-C14:0) ⇌ AMP + fa1coa,Iso-C14:0 CoA Isotetradecanoyl-CoA + Diphosphate in the cytosol. fatty-acid--CoA ligase (ISO14) (EC 6.2.1.3), encoded by HMPREF9081_RS00315.
- ATP + CoA + Fatty acid (Iso-C15:0) ⇌ AMP + fa3coa,Iso-C15:0 CoA Isopentadecanoyl-CoA + Diphosphate in the cytosol. fatty-acid--CoA ligase (ISO15) (EC 6.2.1.3), encoded by HMPREF9081_RS00315.
- ATP + CoA + Fatty acid (iso-C16:0) ⇌ AMP + fa6coa,Iso-C16:0 CoA Isohexadecanoyl-CoA + Diphosphate in the cytosol. fatty-acid--CoA ligase (ISO16) (EC 6.2.1.3), encoded by HMPREF9081_RS00315.
- ATP + CoA + Fatty acid (Iso-C17:0) ⇌ AMP + fa11coa, Iso-C17:0 CoA Isoheptadecanoyl-CoA + Diphosphate in the cytosol. fatty-acid--CoA ligase (ISO17) (EC 6.2.1.3), encoded by HMPREF9081_RS00315.
- 10-methyl-3-hydroxy-dodecanoyl-ACP → 10-methyl-trans-dodec-2-enoyl-ACP + H2O in the cytosol. 10-methyl-3-hydroxy-dodecanoyl-ACP hydro-lyase (EC 4.2.1.59), no gene assigned.
- 10-methyl-trans-dodec-2-enoyl-ACP + H+ + NADH → 10-methyl-dodecanoyl-ACP + NAD+ in the cytosol. 10-methyl-trans-dodec-2-enoyl-ACPNAD+ oxidoreductase (A-specific) (EC 1.3.1.9), no gene assigned.
- 10-methyl-dodecanoyl-ACP + H+ + Malonyl-[acyl-carrier protein] → 12-methyl-3-oxo-tetra-decanoyl-ACP + acyl carrier protein + CO2 in the cytosol. 10-methyl-dodecanoyl-ACPmalonyl-[acyl-carrier-protein] C-acyltransferase (decarboxylating) (EC 2.3.1.41), encoded by HMPREF9081_RS06435 and HMPREF9081_RS06405.
- 12-methyl-3-oxo-tetra-decanoyl-ACP + H+ + NADPH ⇌ 12-methyl-3-hydroxy-tetra-decanoyl-ACP + NADP+ in the cytosol. 12-methyl-3-oxo-tetra-decanoyl-ACPNADP+ oxidoreductase (EC 1.1.1.100), encoded by HMPREF9081_RS00330 or HMPREF9081_RS00350 or HMPREF9081_RS04220 or HMPREF9081_RS10180 or HMPREF9081_RS06420.
- 12-methyl-3-hydroxy-tetra-decanoyl-ACP → 12-methyl-trans-tetra-dec-2-enoyl-ACP + H2O in the cytosol. 12-methyl-3-hydroxy-tetra-decanoyl-ACP hydro-lyase (EC 4.2.1.59), no gene assigned.
- 12-methyl-trans-tetra-dec-2-enoyl-ACP + H+ + NADH → 12-methyl-tetra-decanoyl-ACP + NAD+ in the cytosol. 12-methyl-trans-tetra-dec-2-enoyl-ACPNAD+ oxidoreductase (A-specific) (EC 1.3.1.9), no gene assigned.
- 12-methyl-tetra-decanoyl-ACP + H+ + Malonyl-[acyl-carrier protein] → 14-methyl-3-oxo-hexa-decanoyl-ACP + acyl carrier protein + CO2 in the cytosol. 12-methyl-tetra-decanoyl-ACPmalonyl-[acyl-carrier-protein] C-acyltransferase (decarboxylating) (EC 2.3.1.41), encoded by HMPREF9081_RS06435 and HMPREF9081_RS06405.
- 14-methyl-3-oxo-hexa-decanoyl-ACP + H+ + NADPH ⇌ 14-methyl-3-hydroxy-hexa-decanoyl-ACP + NADP+ in the cytosol. 14-methyl-3-oxo-hexa-decanoyl-ACPNADP+ oxidoreductase (EC 1.1.1.100), encoded by HMPREF9081_RS00330 or HMPREF9081_RS00350 or HMPREF9081_RS04220 or HMPREF9081_RS10180 or HMPREF9081_RS06420.
- 14-methyl-3-hydroxy-hexa-decanoyl-ACP → 14-methyl-trans-hexa-dec-2-enoyl-ACP + H2O in the cytosol. 14-methyl-3-hydroxy-hexa-decanoyl-ACP hydro-lyase (EC 4.2.1.59), no gene assigned.
- 14-methyl-trans-hexa-dec-2-enoyl-ACP + H+ + NADH → 14-methyl-hexa-decanoyl-ACP + NAD+ in the cytosol. 14-methyl-trans-hexa-dec-2-enoyl-ACPNAD+ oxidoreductase (A-specific) (EC 1.3.1.9), no gene assigned.
- acyl carrier protein + CO2 + H2O + Myristoyl-ACP (n-C14:0ACP) + 2 NADP+ → Dodecanoyl-ACP (n-C12:0ACP) + 3 H+ + Malonyl-[acyl-carrier protein] + 2 NADPH in the cytosol. Fatty-acyl-ACP synthase (n-C14:0ACP), reversed, no gene assigned.
- Dodecanoyl-ACP (n-C12:0ACP) + H+ + Malonyl-[acyl-carrier protein] → 3-Oxotetradecanoyl-[acyl-carrier protein] + acyl carrier protein + CO2 in the cytosol. 3-oxoacyl-[acyl-carrier-protein] synthase (n-C14:0) (EC 2.3.1.41), encoded by HMPREF9081_RS06435 and HMPREF9081_RS06405.
- 3-Oxotetradecanoyl-[acyl-carrier protein] + H+ + NADPH ⇌ (R)-3-Hydroxytetradecanoyl-[acyl-carrier protein] + NADP+ in the cytosol. 3-oxoacyl-[acyl-carrier-protein] reductase (n-C14:0) (EC 1.1.1.100), encoded by HMPREF9081_RS00330 or HMPREF9081_RS06420 or HMPREF9081_RS10180 or HMPREF9081_RS04220 or HMPREF9081_RS00350.
- H+ + Malonyl-[acyl-carrier protein] + Octanoyl-ACP (n-C8:0ACP) → 3-Oxodecanoyl-[acyl-carrier protein] + acyl carrier protein + CO2 in the cytosol. 3-oxoacyl-[acyl-carrier-protein] synthase (n-C10:0) (EC 2.3.1.41), encoded by HMPREF9081_RS06405 and HMPREF9081_RS06435.
- 3-Oxodecanoyl-[acyl-carrier protein] + H+ + NADPH ⇌ (R)-3-Hydroxydecanoyl-[acyl-carrier protein] + NADP+ in the cytosol. 3-oxoacyl-[acyl-carrier-protein] reductase (n-C10:0) (EC 1.1.1.100), encoded by HMPREF9081_RS06420 or HMPREF9081_RS10180 or HMPREF9081_RS04220 or HMPREF9081_RS00350 or HMPREF9081_RS00330.
- 10-methyl-undecanoyl-ACP + H+ + Malonyl-[acyl-carrier protein] → 12-methyl-3-oxo-tridecanoyl-ACP + acyl carrier protein + CO2 in the cytosol. 10-methyl-undecanoyl-ACPmalonyl-[acyl-carrier-protein] C-acyltransferase (decarboxylating) (EC 2.3.1.41), encoded by HMPREF9081_RS06435 and HMPREF9081_RS06405.
- 12-methyl-3-oxo-tridecanoyl-ACP + H+ + NADPH ⇌ 12-methyl-3-hydroxy-tridecanoyl-ACP + NADP+ in the cytosol. 12-methyl-3-oxo-tridecanoyl-ACPNADP+ oxidoreductase (EC 1.1.1.100), encoded by HMPREF9081_RS10180 or HMPREF9081_RS06420 or HMPREF9081_RS00350 or HMPREF9081_RS04220 or HMPREF9081_RS00330.
- 11-methyl-dodecanoyl-ACP + H+ + Malonyl-[acyl-carrier protein] → 13-methyl-3-oxo-tetra-decanoyl-ACP + acyl carrier protein + CO2 in the cytosol. 11-methyl-dodecanoyl-ACPmalonyl-[acyl-carrier-protein] C-acyltransferase (decarboxylating) (EC 2.3.1.41), encoded by HMPREF9081_RS06405 and HMPREF9081_RS06435.
- 13-methyl-3-oxo-tetra-decanoyl-ACP + H+ + NADPH ⇌ 13-methyl-3-hydroxy-tetra-decanoyl-ACP + NADP+ in the cytosol. 13-methyl-3-oxo-tetra-decanoyl-ACPNADP+ oxidoreductase (EC 1.1.1.100), encoded by HMPREF9081_RS00350 or HMPREF9081_RS04220 or HMPREF9081_RS10180 or HMPREF9081_RS06420 or HMPREF9081_RS00330.
- 13-methyl-3-hydroxy-tetra-decanoyl-ACP → 13-methyl-trans-tetra-dec-2-enoyl-ACP + H2O in the cytosol. 13-methyl-3-hydroxy-tetra-decanoyl-ACP hydro-lyase (EC 4.2.1.59), no gene assigned.
- 13-methyl-trans-tetra-dec-2-enoyl-ACP + H+ + NADH → 13-methyl-tetra-decanoyl-ACP + NAD+ in the cytosol. 13-methyl-trans-tetra-dec-2-enoyl-ACPNAD+ oxidoreductase (A-specific) (EC 1.3.1.9), no gene assigned.
- 13-methyl-tetra-decanoyl-ACP + H+ + Malonyl-[acyl-carrier protein] → 15-methyl-3-oxo-hexa-decanoyl-ACP + acyl carrier protein + CO2 in the cytosol. 13-methyl-tetra-decanoyl-ACPmalonyl-[acyl-carrier-protein] C-acyltransferase (decarboxylating) (EC 2.3.1.41), encoded by HMPREF9081_RS06435 and HMPREF9081_RS06405.
- 15-methyl-3-oxo-hexa-decanoyl-ACP + H+ + NADPH ⇌ 15-methyl-3-hydroxy-hexa-decanoyl-ACP + NADP+ in the cytosol. 15-methyl-3-oxo-hexa-decanoyl-ACPNADP+ oxidoreductase (EC 1.1.1.100), encoded by HMPREF9081_RS00350 or HMPREF9081_RS04220 or HMPREF9081_RS10180 or HMPREF9081_RS06420 or HMPREF9081_RS00330.
- 15-methyl-3-hydroxy-hexa-decanoyl-ACP → 15-methyl-trans-hexa-dec-2-enoyl-ACP + H2O in the cytosol. 15-methyl-3-hydroxy-hexa-decanoyl-ACP hydro-lyase (EC 4.2.1.59), no gene assigned.
- 15-methyl-trans-hexa-dec-2-enoyl-ACP + H+ + NADH → 15-methyl-hexa-decanoyl-ACP + NAD+ in the cytosol. 15-methyl-trans-hexa-dec-2-enoyl-ACPNAD+ oxidoreductase (A-specific) (EC 1.3.1.9), no gene assigned.
- Decanoyl-ACP (n-C10:0ACP) + H+ + Malonyl-[acyl-carrier protein] → 3-Oxododecanoyl-[acyl-carrier protein] + acyl carrier protein + CO2 in the cytosol. 3-oxoacyl-[acyl-carrier-protein] synthase (n-C12:0) (EC 2.3.1.41), encoded by HMPREF9081_RS06435 and HMPREF9081_RS06405.
- 3-Oxododecanoyl-[acyl-carrier protein] + H+ + NADPH ⇌ (R)-3-Hydroxydodecanoyl-[acyl-carrier protein] + NADP+ in the cytosol. 3-oxoacyl-[acyl-carrier-protein] reductase (n-C12:0) (EC 1.1.1.100), encoded by HMPREF9081_RS00330 or HMPREF9081_RS00350 or HMPREF9081_RS04220 or HMPREF9081_RS10180 or HMPREF9081_RS06420.
- 12-methyl-tridecanoyl-ACP + H+ + Malonyl-[acyl-carrier protein] → 14-methyl-3-oxo-pentadecanoyl-ACP + acyl carrier protein + CO2 in the cytosol. 12-methyl-tridecanoyl-ACPmalonyl-[acyl-carrier-protein] C-acyltransferase (decarboxylating) (EC 2.3.1.41), encoded by HMPREF9081_RS06405 and HMPREF9081_RS06435.
- 14-methyl-3-oxo-pentadecanoyl-ACP + H+ + NADPH ⇌ 14-methyl-3-hydroxy-pentadecanoyl-ACP + NADP+ in the cytosol. 14-methyl-3-oxo-pentadecanoyl-ACPNADP+ oxidoreductase (EC 1.1.1.100), encoded by HMPREF9081_RS10180 or HMPREF9081_RS06420 or HMPREF9081_RS00350 or HMPREF9081_RS04220 or HMPREF9081_RS00330.
- H+ + Malonyl-[acyl-carrier protein] + Myristoyl-ACP (n-C14:0ACP) → 3-Oxohexadecanoyl-[acyl-carrier protein] + acyl carrier protein + CO2 in the cytosol. 3-oxoacyl-[acyl-carrier-protein] synthase (n-C16:0) (EC 2.3.1.41), encoded by HMPREF9081_RS06405 and HMPREF9081_RS06435.
- 3-Oxohexadecanoyl-[acyl-carrier protein] + H+ + NADPH ⇌ R-3-hydroxypalmitoyl-[acyl-carrier protein] + NADP+ in the cytosol. 3-oxoacyl-[acyl-carrier-protein] reductase (n-C16:0) (EC 1.1.1.100), encoded by HMPREF9081_RS10180 or HMPREF9081_RS06420 or HMPREF9081_RS00350 or HMPREF9081_RS04220 or HMPREF9081_RS00330.
- H+ + Malonyl-[acyl-carrier protein] + Palmitoyl-ACP (n-C16:0ACP) → 3-Oxooctadecanoyl-[acyl-carrier protein] + acyl carrier protein + CO2 in the cytosol. 3-oxoacyl-[acyl-carrier-protein] synthase (n-C18:0) (EC 2.3.1.41), encoded by HMPREF9081_RS06435 and HMPREF9081_RS06405.
- 3-Oxooctadecanoyl-[acyl-carrier protein] + H+ + NADPH ⇌ (R)-3-Hydroxyoctadecanoyl-[acyl-carrier protein] + NADP+ in the cytosol. 3-oxoacyl-[acyl-carrier-protein] reductase (n-C18:0) (EC 1.1.1.100), encoded by HMPREF9081_RS00330 or HMPREF9081_RS04220 or HMPREF9081_RS00350 or HMPREF9081_RS06420 or HMPREF9081_RS10180.
- 2-methylpropionyl-ACP,isobutyryl-ACP + H+ + Malonyl-[acyl-carrier protein] → 4-methyl-3-oxo-pentanoyl-ACP + acyl carrier protein + CO2 in the cytosol. 2-methylpropionyl-ACPmalonyl-[acyl-carrier-protein] C-acyltransferase (decarboxylating) (EC 2.3.1.41), encoded by HMPREF9081_RS06435 and HMPREF9081_RS06405.
- 4-methyl-3-oxo-pentanoyl-ACP + H+ + NADPH ⇌ 4-methyl-3-hydroxy-pentanoyl-ACP + NADP+ in the cytosol. 4-methyl-3-oxo-pentanoyl-ACPNADP+ oxidoreductase (EC 1.1.1.100), encoded by HMPREF9081_RS00330 or HMPREF9081_RS04220 or HMPREF9081_RS00350 or HMPREF9081_RS06420 or HMPREF9081_RS10180.
- 3-methylbutanoyl-ACP,isovaleryl-ACP + H+ + Malonyl-[acyl-carrier protein] → 5-methyl-3-oxo-hexanoyl-ACP + acyl carrier protein + CO2 in the cytosol. 3-methylbutanoyl-ACPmalonyl-[acyl-carrier-protein] C-acyltransferase (decarboxylating) (EC 2.3.1.41), encoded by HMPREF9081_RS06435 and HMPREF9081_RS06405.
- 5-methyl-3-oxo-hexanoyl-ACP + H+ + NADPH ⇌ 5-methyl-3-hydroxy-hexanoyl-ACP + NADP+ in the cytosol. 5-methyl-3-oxo-hexanoyl-ACPNADP+ oxidoreductase (EC 1.1.1.100), encoded by HMPREF9081_RS00330 or HMPREF9081_RS04220 or HMPREF9081_RS00350 or HMPREF9081_RS06420 or HMPREF9081_RS10180.
- 5-methyl-3-hydroxy-hexanoyl-ACP → 5-methyl-trans-hex-2-enoyl-ACP + H2O in the cytosol. 5-methyl-3-hydroxy-hexanoyl-ACP hydro-lyase (EC 4.2.1.59), no gene assigned.
- 5-methyl-trans-hex-2-enoyl-ACP + H+ + NADH → 5-methyl-hexanoyl-ACP + NAD+ in the cytosol. 5-methyl-trans-hex-2-enoyl-ACPNAD+ oxidoreductase (A-specific) (EC 1.3.1.9), no gene assigned.
- 5-methyl-hexanoyl-ACP + H+ + Malonyl-[acyl-carrier protein] → 7-methyl-3-oxo-octanoyl-ACP + acyl carrier protein + CO2 in the cytosol. 5-methyl-hexanoyl-ACPmalonyl-[acyl-carrier-protein] C-acyltransferase (decarboxylating) (EC 2.3.1.41), encoded by HMPREF9081_RS06435 and HMPREF9081_RS06405.
- 7-methyl-3-oxo-octanoyl-ACP + H+ + NADPH ⇌ 7-methyl-3-hydroxy-octanoyl-ACP + NADP+ in the cytosol. 7-methyl-3-oxo-octanoyl-ACPNADP+ oxidoreductase (EC 1.1.1.100), encoded by HMPREF9081_RS06420 or HMPREF9081_RS10180 or HMPREF9081_RS04220 or HMPREF9081_RS00350 or HMPREF9081_RS00330.
- 7-methyl-3-hydroxy-octanoyl-ACP → 7-methyl-trans-oct-2-enoyl-ACP + H2O in the cytosol. 7-methyl-3-hydroxy-octanoyl-ACP hydro-lyase (EC 4.2.1.59), no gene assigned.
- 7-methyl-trans-oct-2-enoyl-ACP + H+ + NADH → 7-methyl-octanoyl-ACP + NAD+ in the cytosol. 7-methyl-trans-oct-2-enoyl-ACPNAD+ oxidoreductase (A-specific) (EC 1.3.1.9), no gene assigned.
- 7-methyl-octanoyl-ACP + H+ + Malonyl-[acyl-carrier protein] → 9-methyl-3-oxo-decanoyl-ACP + acyl carrier protein + CO2 in the cytosol. 7-methyl-octanoyl-ACPmalonyl-[acyl-carrier-protein] C-acyltransferase (decarboxylating) (EC 2.3.1.41), encoded by HMPREF9081_RS06405 and HMPREF9081_RS06435.
- 9-methyl-3-oxo-decanoyl-ACP + H+ + NADPH ⇌ 9-methyl-3-hydroxy-decanoyl-ACP + NADP+ in the cytosol. 9-methyl-3-oxo-decanoyl-ACPNADP+ oxidoreductase (EC 1.1.1.100), encoded by HMPREF9081_RS06420 or HMPREF9081_RS10180 or HMPREF9081_RS04220 or HMPREF9081_RS00350 or HMPREF9081_RS00330.
- 9-methyl-3-hydroxy-decanoyl-ACP → 9-methyl-trans-dec-2-enoyl-ACP + H2O in the cytosol. 9-methyl-3-hydroxy-decanoyl-ACP hydro-lyase (EC 4.2.1.59), no gene assigned.
- 9-methyl-trans-dec-2-enoyl-ACP + H+ + NADH → 9-methyl-decanoyl-ACP + NAD+ in the cytosol. 9-methyl-trans-dec-2-enoyl-ACPNAD+ oxidoreductase (A-specific) (EC 1.3.1.9), no gene assigned.
- 9-methyl-decanoyl-ACP + H+ + Malonyl-[acyl-carrier protein] → 11-methyl-3-oxo-dodecanoyl-ACP + acyl carrier protein + CO2 in the cytosol. 9-methyl-decanoyl-ACPmalonyl-[acyl-carrier-protein] C-acyltransferase (decarboxylating) (EC 2.3.1.41), encoded by HMPREF9081_RS06405 and HMPREF9081_RS06435.
- 11-methyl-3-oxo-dodecanoyl-ACP + H+ + NADPH ⇌ 11-methyl-3-hydroxy-dodecanoyl-ACP + NADP+ in the cytosol. 11-methyl-3-oxo-dodecanoyl-ACPNADP+ oxidoreductase (EC 1.1.1.100), encoded by HMPREF9081_RS10180 or HMPREF9081_RS06420 or HMPREF9081_RS00350 or HMPREF9081_RS04220 or HMPREF9081_RS00330.
- 11-methyl-3-hydroxy-dodecanoyl-ACP → 11-methyl-trans-dodec-2-enoyl-ACP + H2O in the cytosol. 11-methyl-3-hydroxy-dodecanoyl-ACP hydro-lyase (EC 4.2.1.59), no gene assigned.
- 11-methyl-trans-dodec-2-enoyl-ACP + H+ + NADH → 11-methyl-dodecanoyl-ACP + NAD+ in the cytosol. 11-methyl-trans-dodec-2-enoyl-ACPNAD+ oxidoreductase (A-specific) (EC 1.3.1.9), no gene assigned.
- 2-methylbutanoyl-ACP,2-methylbutyryl-ACP + H+ + Malonyl-[acyl-carrier protein] → 4-methyl-3-oxo-hexanoyl-ACP + acyl carrier protein + CO2 in the cytosol. 4-methyl-3-oxo-hexanoyl-ACPmalonyl-[acyl-carrier-protein] C-acyltransferase (decarboxylating) (EC 2.3.1.41), encoded by HMPREF9081_RS06435 and HMPREF9081_RS06405.
- 4-methyl-3-oxo-hexanoyl-ACP + H+ + NADPH ⇌ 4-methyl-3-hydroxy-hexanoyl-ACP + NADP+ in the cytosol. 4-methyl-3-oxo-hexanoyl-ACPNADP+ oxidoreductase (EC 1.1.1.100), encoded by HMPREF9081_RS00330 or HMPREF9081_RS04220 or HMPREF9081_RS00350 or HMPREF9081_RS06420 or HMPREF9081_RS10180.
- 4-methyl-3-hydroxy-hexanoyl-ACP → 4-methyl-trans-hex-2-enoyl-ACP + H2O in the cytosol. 4-methyl-3-hydroxy-hexanoyl-ACP hydro-lyase (EC 4.2.1.59), no gene assigned.
- 4-methyl-trans-hex-2-enoyl-ACP + H+ + NADH → 4-methyl-hexanoyl-ACP + NAD+ in the cytosol. 4-methyl-trans-hex-2-enoyl-ACPNAD+ oxidoreductase (A-specific) (EC 1.3.1.9), no gene assigned.
- 4-methyl-hexanoyl-ACP + H+ + Malonyl-[acyl-carrier protein] → 6-methyl-3-oxo-octanoyl-ACP + acyl carrier protein + CO2 in the cytosol. 4-methyl-hexanoyl-ACPmalonyl-[acyl-carrier-protein] C-acyltransferase (decarboxylating) (EC 2.3.1.41), encoded by HMPREF9081_RS06435 and HMPREF9081_RS06405.
- 6-methyl-3-oxo-octanoyl-ACP + H+ + NADPH ⇌ 6-methyl-3-hydroxy-octanoyl-ACP + NADP+ in the cytosol. 6-methyl-3-oxo-octanoyl-ACPNADP+ oxidoreductase (EC 1.1.1.100), encoded by HMPREF9081_RS10180 or HMPREF9081_RS06420 or HMPREF9081_RS00350 or HMPREF9081_RS04220 or HMPREF9081_RS00330.
- 6-methyl-3-hydroxy-octanoyl-ACP → 6-methyl-trans-oct-2-enoyl-ACP + H2O in the cytosol. 6-methyl-3-hydroxy-octanoyl-ACP hydro-lyase (EC 4.2.1.59), no gene assigned.
- 6-methyl-trans-oct-2-enoyl-ACP + H+ + NADH → 6-methyl-octanoyl-ACP + NAD+ in the cytosol. 6-methyl-trans-oct-2-enoyl-ACPNAD+ oxidoreductase (A-specific) (EC 1.3.1.9), no gene assigned.
- 6-methyl-octanoyl-ACP + H+ + Malonyl-[acyl-carrier protein] → 8-methyl-3-oxo-decanoyl-ACP + acyl carrier protein + CO2 in the cytosol. 6-methyl-octanoyl-ACPmalonyl-[acyl-carrier-protein] C-acyltransferase (decarboxylating) (EC 2.3.1.41), encoded by HMPREF9081_RS06405 and HMPREF9081_RS06435.
- 8-methyl-3-oxo-decanoyl-ACP + H+ + NADPH ⇌ 8-methyl-3-hydroxy-decanoyl-ACP + NADP+ in the cytosol. 8-methyl-3-oxo-decanoyl-ACPNADP+ oxidoreductase (EC 1.1.1.100), encoded by HMPREF9081_RS00330 or HMPREF9081_RS06420 or HMPREF9081_RS10180 or HMPREF9081_RS04220 or HMPREF9081_RS00350.
- 8-methyl-3-hydroxy-decanoyl-ACP → 8-methyl-trans-dec-2-enoyl-ACP + H2O in the cytosol. 8-methyl-3-hydroxy-decanoyl-ACP hydro-lyase (EC 4.2.1.59), no gene assigned.
- 8-methyl-trans-dec-2-enoyl-ACP + H+ + NADH → 8-methyl-decanoyl-ACP + NAD+ in the cytosol. 8-methyl-trans-dec-2-enoyl-ACPNAD+ oxidoreductase (A-specific) (EC 1.3.1.9), no gene assigned.
- 8-methyl-decanoyl-ACP + H+ + Malonyl-[acyl-carrier protein] → 10-methyl-3-oxo-dodecanoyl-ACP + acyl carrier protein + CO2 in the cytosol. 8-methyl-decanoyl-ACPmalonyl-[acyl-carrier-protein] C-acyltransferase (decarboxylating) (EC 2.3.1.41), encoded by HMPREF9081_RS06405 and HMPREF9081_RS06435.
- 10-methyl-3-oxo-dodecanoyl-ACP + H+ + NADPH ⇌ 10-methyl-3-hydroxy-dodecanoyl-ACP + NADP+ in the cytosol. 10-methyl-3-oxo-dodecanoyl-ACPNADP+ oxidoreductase (EC 1.1.1.100), encoded by HMPREF9081_RS00330 or HMPREF9081_RS10180 or HMPREF9081_RS06420 or HMPREF9081_RS00350 or HMPREF9081_RS04220.
- 4-methyl-pentanoyl-ACP + H+ + Malonyl-[acyl-carrier protein] → 6-methyl-3-oxo-heptanoyl-ACP + acyl carrier protein + CO2 in the cytosol. 4-methyl-pentanoyl-ACPmalonyl-[acyl-carrier-protein] C-acyltransferase (decarboxylating) (EC 2.3.1.41), encoded by HMPREF9081_RS06435 and HMPREF9081_RS06405.
- 6-methyl-3-oxo-heptanoyl-ACP + H+ + NADPH ⇌ 6-methyl-3-hydroxy-heptanoyl-ACP + NADP+ in the cytosol. 6-methyl-3-oxo-heptanoyl-ACPNADP+ oxidoreductase (EC 1.1.1.100), encoded by HMPREF9081_RS00330 or HMPREF9081_RS04220 or HMPREF9081_RS00350 or HMPREF9081_RS06420 or HMPREF9081_RS10180.
- Butyryl-ACP (n-C4:0ACP) + H+ + Malonyl-[acyl-carrier protein] → 3-Oxohexanoyl-[acyl-carrier protein] + acyl carrier protein + CO2 in the cytosol. 3-oxoacyl-[acyl-carrier-protein] synthase (n-C6:0) (EC 2.3.1.41), encoded by HMPREF9081_RS06435 and HMPREF9081_RS06405.
- 3-Oxohexanoyl-[acyl-carrier protein] + H+ + NADPH ⇌ (R)-3-Hydroxyhexanoyl-[acyl-carrier protein] + NADP+ in the cytosol. 3-oxoacyl-[acyl-carrier-protein] reductase (n-C6:0) (EC 1.1.1.100), encoded by HMPREF9081_RS04220 or HMPREF9081_RS00350 or HMPREF9081_RS06420 or HMPREF9081_RS10180 or HMPREF9081_RS00330.
- 6-methyl-heptanoyl-ACP + H+ + Malonyl-[acyl-carrier protein] → 8-methyl-3-oxo-nonanoyl-ACP + acyl carrier protein + CO2 in the cytosol. 6-methyl-heptanoyl-ACPmalonyl-[acyl-carrier-protein] C-acyltransferase (decarboxylating) (EC 2.3.1.41), encoded by HMPREF9081_RS06405 and HMPREF9081_RS06435.
- 8-methyl-3-oxo-nonanoyl-ACP + H+ + NADPH ⇌ 8-methyl-3-hydroxy-nonanoyl-ACP + NADP+ in the cytosol. 8-methyl-3-oxo-nonanoyl-ACPNADP+ oxidoreductase (EC 1.1.1.100), encoded by HMPREF9081_RS00330 or HMPREF9081_RS04220 or HMPREF9081_RS00350 or HMPREF9081_RS06420 or HMPREF9081_RS10180.
- H+ + Hexanoyl-ACP (n-C6:0ACP) + Malonyl-[acyl-carrier protein] → 3-Oxooctanoyl-[acyl-carrier protein] + acyl carrier protein + CO2 in the cytosol. 3-oxoacyl-[acyl-carrier-protein] synthase (n-C8:0) (EC 2.3.1.41), encoded by HMPREF9081_RS06405 and HMPREF9081_RS06435.
- 3-Oxooctanoyl-[acyl-carrier protein] + H+ + NADPH ⇌ (R)-3-Hydroxyoctanoyl-[acyl-carrier protein] + NADP+ in the cytosol. 3-oxoacyl-[acyl-carrier-protein] reductase (n-C8:0) (EC 1.1.1.100), encoded by HMPREF9081_RS04220 or HMPREF9081_RS00350 or HMPREF9081_RS06420 or HMPREF9081_RS10180 or HMPREF9081_RS00330.
- 8-methyl-nonanoyl-ACP + H+ + Malonyl-[acyl-carrier protein] → 10-methyl-3-oxo-undecanoyl-ACP + acyl carrier protein + CO2 in the cytosol. 8-methyl-nonanoyl-ACPmalonyl-[acyl-carrier-protein] C-acyltransferase (decarboxylating) (EC 2.3.1.41), encoded by HMPREF9081_RS06435 and HMPREF9081_RS06405.
- 10-methyl-3-oxo-undecanoyl-ACP + H+ + NADPH ⇌ 10-methyl-3-hydroxy-undecanoyl-ACP + NADP+ in the cytosol. 10-methyl-3-oxo-undecanoyl-ACPNADP+ oxidoreductase (EC 1.1.1.100), encoded by HMPREF9081_RS04220 or HMPREF9081_RS00350 or HMPREF9081_RS06420 or HMPREF9081_RS10180 or HMPREF9081_RS00330.
- Acetyl-ACP + H+ + Malonyl-[acyl-carrier protein] → acyl carrier protein + Acetoacetyl-ACP + CO2 in the cytosol. beta-ketoacyl-ACP synthase (EC 2.3.1.41), encoded by HMPREF9081_RS06405 and HMPREF9081_RS06435.
- Acetoacetyl-ACP + H+ + NADPH ⇌ (3R)-3-Hydroxyacyl-[acyl-carrier protein] + NADP+ in the cytosol. 3-oxoacyl-[acyl-carrier-protein] reductase (n-C4:0) (EC 1.1.1.100), encoded by HMPREF9081_RS00330 or HMPREF9081_RS00350 or HMPREF9081_RS04220 or HMPREF9081_RS10180 or HMPREF9081_RS06420.

Genes: HMPREF9081_RS06420, HMPREF9081_RS10180, HMPREF9081_RS04220, HMPREF9081_RS00350, HMPREF9081_RS00330, HMPREF9081_RS06405, HMPREF9081_RS06435, HMPREF9081_RS03590, HMPREF9081_RS00315